A KEGG organism pathway
Organism: Anopheles stephensi (Asian malaria mosquito) (Eukaryotes > Animals > Insects > Diptera)
The steps and any description are KEGG's general ones. This genome's genes are matched to them by orthology.

## Reaction sequence 1
1) Pyruvate + Thiamin diphosphate => 2-(alpha-Hydroxyethyl)thiamine diphosphate. Pyruvate + Thiamin diphosphate <=> 2-(alpha-Hydroxyethyl)thiamine diphosphate + CO2 (R00014, EC 1.2.4.1). Catalysed by pyruvate dehydrogenase E1 component subunit alpha: 118506853, 118512344; pyruvate dehydrogenase E1 component subunit beta: Pdhb (118507375).
2) 2-(alpha-Hydroxyethyl)thiamine diphosphate + Enzyme N6-(lipoyl)lysine <=> [Dihydrolipoyllysine-residue acetyltransferase] S-acetyldihydrolipoyllysine + Thiamin diphosphate (R03270, EC 1.2.4.1). Catalysed by pyruvate dehydrogenase E1 component subunit alpha: 118506853, 118512344; pyruvate dehydrogenase E1 component subunit beta: Pdhb.
3) [Dihydrolipoyllysine-residue acetyltransferase] S-acetyldihydrolipoyllysine <=> Acetyl-CoA + Enzyme N6-(dihydrolipoyl)lysine. Acetyl-CoA + Enzyme N6-(dihydrolipoyl)lysine <=> CoA + [Dihydrolipoyllysine-residue acetyltransferase] S-acetyldihydrolipoyllysine (R02569, EC 2.3.1.12). Catalysed by pyruvate dehydrogenase E2 component (dihydrolipoyllysine-residue acetyltransferase): muc (118513883).
* Alternative to steps 1-3: Pyruvate => Acetyl-CoA. Pyruvate + CoA + NAD+ <=> Acetyl-CoA + CO2 + NADH + H+ (R00209, EC 1.2.1.104). Catalysed by pyruvate dehydrogenase E1 component subunit alpha: 118506853, 118512344; pyruvate dehydrogenase E1 component subunit beta: Pdhb; dihydrolipoyl dehydrogenase: 118504752; pyruvate dehydrogenase E2 component (dihydrolipoyllysine-residue acetyltransferase): muc.
4) Enzyme N6-(dihydrolipoyl)lysine <=> Enzyme N6-(lipoyl)lysine. Enzyme N6-(dihydrolipoyl)lysine + NAD+ <=> Enzyme N6-(lipoyl)lysine + NADH + H+ (R07618, EC 1.8.1.4). Catalysed by dihydrolipoyl dehydrogenase: 118504752.

## Further reactions
* (S)-Malate <=> Pyruvate + CO2. (S)-Malate + NADP+ <=> Pyruvate + CO2 + NADPH + H+ (R00216, EC 1.1.1.40). Catalysed by malate dehydrogenase (oxaloacetate-decarboxylating)(NADP+): Men-b (118502975), Men (118511794).
* Oxaloacetate <=> (S)-Malate. (S)-Malate + NAD+ <=> Oxaloacetate + NADH + H+ (R00342, EC 1.1.1.37). Catalysed by malate dehydrogenase: Mdh1 (118510705); malate dehydrogenase: Mdh2 (118506617).
* Phosphoenolpyruvate => Pyruvate. ATP + Pyruvate <=> ADP + Phosphoenolpyruvate (R00200, EC 2.7.1.40). Catalysed by pyruvate kinase: 118506740, 118507516.
* Acetyl phosphate => Acetate. Acetyl phosphate + H2O <=> Acetate + Orthophosphate (R00317, EC 3.6.1.7). Catalysed by acylphosphatase: 118508518, 118509164.
* Acetate <=> Acetyl adenylate. ATP + Acetate <=> Diphosphate + Acetyl adenylate (R00316, EC 6.2.1.1). Catalysed by acetyl-CoA synthetase: AcCoAS (118514376).
* Acetyl adenylate <=> Acetyl-CoA. Acetyl adenylate + CoA <=> AMP + Acetyl-CoA (R00236, EC 6.2.1.1). Catalysed by acetyl-CoA synthetase: AcCoAS.
* Acetyl-CoA => Acetoacetyl-CoA. 2 Acetyl-CoA <=> CoA + Acetoacetyl-CoA (R00238, EC 2.3.1.9). Catalysed by acetyl-CoA C-acetyltransferase: Acat1 (118504188), Acat2 (118507621).
* Pyruvate => Oxaloacetate. ATP + Pyruvate + HCO3- <=> ADP + Orthophosphate + Oxaloacetate (R00344, EC 6.4.1.1). Catalysed by pyruvate carboxylase: PCB (118512394).
* Acetyl-CoA => Malonyl-CoA. ATP + Acetyl-CoA + HCO3- <=> ADP + Orthophosphate + Malonyl-CoA (R00742, EC 6.4.1.2). Catalysed by acetyl-CoA carboxylase / biotin carboxylase 1: ACC (118509875).
* Phosphoenolpyruvate => Pyruvate. Nucleoside triphosphate + Pyruvate <=> NDP + Phosphoenolpyruvate (R02320, EC 2.7.1.40). Catalysed by pyruvate kinase: 118506740, 118507516.
* Oxaloacetate <=> Phosphoenolpyruvate. GTP + Oxaloacetate <=> GDP + Phosphoenolpyruvate + CO2 (R00431, EC 4.1.1.32). Catalysed by phosphoenolpyruvate carboxykinase (GTP): Pepck1 (118504619).
* Oxaloacetate <=> Phosphoenolpyruvate. ITP + Oxaloacetate <=> IDP + Phosphoenolpyruvate + CO2 (R00726, EC 4.1.1.32). Catalysed by phosphoenolpyruvate carboxykinase (GTP): Pepck1.
* (S)-Malate <=> Fumarate. (S)-Malate <=> Fumarate + H2O (R01082, EC 4.2.1.2). Catalysed by fumarate hydratase, class II: 118506636.
* (S)-Lactate <=> Pyruvate. (S)-Lactate + NAD+ <=> Pyruvate + NADH + H+ (R00703, EC 1.1.1.27). Catalysed by L-lactate dehydrogenase: 118512268.
* Ethanol <=> Acetaldehyde. Ethanol + NADP+ <=> Acetaldehyde + NADPH + H+ (R00746, EC 1.1.1.2). Catalysed by alcohol dehydrogenase (NADP+): 118506788.
* Acetaldehyde <=> Acetate. Acetaldehyde + NAD+ + H2O <=> Acetate + NADH + H+ (R00710, EC 1.2.1.3). Catalysed by aldehyde dehydrogenase (NAD+): 118504718, Aldh (118507569), 118512037; aldehyde dehydrogenase family 7 member A1: Aldh7A1 (118503935).
* Ethanol <=> Acetaldehyde. Ethanol + NAD+ <=> Acetaldehyde + NADH + H+ (R00754, EC 1.1.1.1). Catalysed by S-(hydroxymethyl)glutathione dehydrogenase / alcohol dehydrogenase: Fdh (118506014).
* (R)-S-Lactoylglutathione => (R)-Lactate. (R)-S-Lactoylglutathione + H2O <=> Glutathione + (R)-Lactate (R01736, EC 3.1.2.6). Catalysed by hydroxyacylglutathione hydrolase: tzn (118506343).
* (R)-Lactaldehyde <=> Methylglyoxal. (R)-Lactaldehyde + NAD+ <=> Methylglyoxal + NADH + H+ (R02527, EC 1.1.1.79). Catalysed by glyoxylate/hydroxypyruvate reductase: 118505655, 118511649, 118511652.
* (R)-S-Lactoylglutathione <=> Methylglyoxal. (R)-S-Lactoylglutathione <=> Glutathione + Methylglyoxal (R02530, EC 4.4.1.5). Catalysed by lactoylglutathione lyase: Glo1 (118503956), 118511624.

## Other genes on the map
* 118506202: fumarylacetoacetate hydrolase domain-containing protein 2-like [K29029; EC 5.3.2.2]

Name of this pathway: Pyruvate metabolism - Anopheles stephensi (Asian malaria mosquito)
KEGG pathway aste00620
Class: Metabolism > Carbohydrate metabolism

## Modules complete in this genome
* Pyruvate oxidation, pyruvate => acetyl-CoA (M00307)
